Pinene, camphor and geraniol degradation - Spongiibacter taiwanensis
KEGG pathway staw00907
Organism: Spongiibacter taiwanensis (Prokaryotes > Bacteria > other Gammaproteobacteria > Spongiibacter)
Projected from a reference pathway through KEGG orthologs, so not all of it need apply to this organism.
Only part of this genome's gene assignments is listed here.
Class: Metabolism > Metabolism of terpenoids and polyketides

[Reactions]
- 7-Methyl-3-oxo-6-octenoyl-CoA => 5-Methylhex-4-enoyl-CoA. 7-Methyl-3-oxo-6-octenoyl-CoA + CoA <=> 5-Methylhex-4-enoyl-CoA + Acetyl-CoA (R08091, EC 2.3.1.16). Catalysed by acetyl-CoA acyltransferase: fadA (NCG89_01065), NCG89_03930.
- (2E)-5-Methylhexa-2,4-dienoyl-CoA => 3-Hydroxy-5-methylhex-4-enoyl-CoA. (2E)-5-Methylhexa-2,4-dienoyl-CoA + H2O <=> 3-Hydroxy-5-methylhex-4-enoyl-CoA (R08093, EC 4.2.1.17). Catalysed by enoyl-CoA hydratase: NCG89_13760; 3-hydroxyacyl-CoA dehydrogenase / enoyl-CoA hydratase / 3-hydroxybutyryl-CoA epimerase: NCG89_13920; 3-hydroxyacyl-CoA dehydrogenase / enoyl-CoA hydratase / 3-hydroxybutyryl-CoA epimerase / enoyl-CoA isomerase: fadB (NCG89_01060), NCG89_13680.
- 3-Hydroxy-5-methylhex-4-enoyl-CoA => 5-Methyl-3-oxo-4-hexenoyl-CoA. 3-Hydroxy-5-methylhex-4-enoyl-CoA + NAD+ <=> 5-Methyl-3-oxo-4-hexenoyl-CoA + NADH + H+ (R08094, EC 1.1.1.35). Catalysed by 3-hydroxyacyl-CoA dehydrogenase / enoyl-CoA hydratase / 3-hydroxybutyryl-CoA epimerase: NCG89_13920; 3-hydroxyacyl-CoA dehydrogenase / enoyl-CoA hydratase / 3-hydroxybutyryl-CoA epimerase / enoyl-CoA isomerase: fadB, NCG89_13680.
- 5-Methyl-3-oxo-4-hexenoyl-CoA => 3-Methylcrotonyl-CoA. 5-Methyl-3-oxo-4-hexenoyl-CoA + CoA <=> 3-Methylcrotonyl-CoA + Acetyl-CoA (R08095, EC 2.3.1.16). Catalysed by acetyl-CoA acyltransferase: fadA, NCG89_03930.
- cis-2-Methyl-5-isopropylhexa-2,5-dienoyl-CoA => 3-Hydroxy-2,6-dimethyl-5-methylene-heptanoyl-CoA. cis-2-Methyl-5-isopropylhexa-2,5-dienoyl-CoA + H2O <=> 3-Hydroxy-2,6-dimethyl-5-methylene-heptanoyl-CoA (R06411, EC 4.2.1.17). Catalysed by enoyl-CoA hydratase: NCG89_13760; 3-hydroxyacyl-CoA dehydrogenase / enoyl-CoA hydratase / 3-hydroxybutyryl-CoA epimerase: NCG89_13920; 3-hydroxyacyl-CoA dehydrogenase / enoyl-CoA hydratase / 3-hydroxybutyryl-CoA epimerase / enoyl-CoA isomerase: fadB, NCG89_13680.
- trans-2-Methyl-5-isopropylhexa-2,5-dienoyl-CoA => 3-Hydroxy-2,6-dimethyl-5-methylene-heptanoyl-CoA. trans-2-Methyl-5-isopropylhexa-2,5-dienoyl-CoA + H2O <=> 3-Hydroxy-2,6-dimethyl-5-methylene-heptanoyl-CoA (R06412, EC 4.2.1.17). Catalysed by enoyl-CoA hydratase: NCG89_13760; 3-hydroxyacyl-CoA dehydrogenase / enoyl-CoA hydratase / 3-hydroxybutyryl-CoA epimerase: NCG89_13920; 3-hydroxyacyl-CoA dehydrogenase / enoyl-CoA hydratase / 3-hydroxybutyryl-CoA epimerase / enoyl-CoA isomerase: fadB, NCG89_13680.
